# Protein homeostasis > ubiquitin-proteasome system > ubiquitin-fold protein conjugation > ubiquitin conjugation (ubiquitylation) > ubiquitin-ligase E3 activities > RING-domain E3 ligase activities > RING-H2-class ligase activities

Organism: Chara braunii
Source: MapMan bin assignment (PLAZA 5.0)

Protein homeostasis > ubiquitin-proteasome system > ubiquitin-fold protein conjugation > ubiquitin conjugation (ubiquitylation) > ubiquitin-ligase E3 activities > RING-domain E3 ligase activities > RING-H2-class ligase activities > ATL-subclass ligase (1):
CBR_g50130

Protein homeostasis > ubiquitin-proteasome system > ubiquitin-fold protein conjugation > ubiquitin conjugation (ubiquitylation) > ubiquitin-ligase E3 activities > RING-domain E3 ligase activities > RING-H2-class ligase activities > BTL-subclass ligase (3):
CBR_g23334, CBR_g36486, CBR_g49311

Protein homeostasis > ubiquitin-proteasome system > ubiquitin-fold protein conjugation > ubiquitin conjugation (ubiquitylation) > ubiquitin-ligase E3 activities > RING-domain E3 ligase activities > RING-H2-class ligase activities > ubiquitin protein ligase (BRIZ) (1):
CBR_g23711

Protein homeostasis > ubiquitin-proteasome system > ubiquitin-fold protein conjugation > ubiquitin conjugation (ubiquitylation) > ubiquitin-ligase E3 activities > RING-domain E3 ligase activities > RING-H2-class ligase activities > ubiquitin protein ligase (RIN) (1):
CBR_g4830

Protein homeostasis > ubiquitin-proteasome system > ubiquitin-fold protein conjugation > ubiquitin conjugation (ubiquitylation) > ubiquitin-ligase E3 activities > RING-domain E3 ligase activities > RING-H2-class ligase activities > ubiquitin protein ligase (RIE1) (3):
CBR_g13038, CBR_g13047, CBR_g4866

Identifier: 19.2.2.1.4.3.3
Parent bin: Protein homeostasis > ubiquitin-proteasome system > ubiquitin-fold protein conjugation > ubiquitin conjugation (ubiquitylation) > ubiquitin-ligase E3 activities > RING-domain E3 ligase activities
Child terms with annotated genes: Protein homeostasis > ubiquitin-proteasome system > ubiquitin-fold protein conjugation > ubiquitin conjugation (ubiquitylation) > ubiquitin-ligase E3 activities > RING-domain E3 ligase activities > RING-H2-class ligase activities > ATL-subclass ligase (1); Protein homeostasis > ubiquitin-proteasome system > ubiquitin-fold protein conjugation > ubiquitin conjugation (ubiquitylation) > ubiquitin-ligase E3 activities > RING-domain E3 ligase activities > RING-H2-class ligase activities > BTL-subclass ligase (3); Protein homeostasis > ubiquitin-proteasome system > ubiquitin-fold protein conjugation > ubiquitin conjugation (ubiquitylation) > ubiquitin-ligase E3 activities > RING-domain E3 ligase activities > RING-H2-class ligase activities > ubiquitin protein ligase (BRIZ) (1); Protein homeostasis > ubiquitin-proteasome system > ubiquitin-fold protein conjugation > ubiquitin conjugation (ubiquitylation) > ubiquitin-ligase E3 activities > RING-domain E3 ligase activities > RING-H2-class ligase activities > ubiquitin protein ligase (RIN) (1); Protein homeostasis > ubiquitin-proteasome system > ubiquitin-fold protein conjugation > ubiquitin conjugation (ubiquitylation) > ubiquitin-ligase E3 activities > RING-domain E3 ligase activities > RING-H2-class ligase activities > ubiquitin protein ligase (RIE1) (3)
